1,4-dihydroxy-2-naphthoate biosynthesis in Salsuginibacillus halophilus

Class: Quinol/quinone metabolism. Proteins placed by automatic annotation (unreviewed entries).

Sub-pathway: 1,4-dihydroxy-2-naphthoate from chorismate
Step 2 of 7: 2-succinyl-5-enolpyruvyl-6-hydroxy-3-cyclohexene-1-carboxylic-acid synthase (EC 2.2.1.9). Genes: menD (B0H94_103130, A0A2P8HWG1)
  isochorismate + 2-oxoglutarate + H(+) = 5-enolpyruvoyl-6-hydroxy-2-succinyl-cyclohex-3-ene-1-carboxylate + CO2 [RHEA:25593]
Step 3 of 7: 2-succinyl-6-hydroxy-2,4-cyclohexadiene-1-carboxylate synthase (EC 4.2.99.20). Genes: menH (B0H94_103131, A0A2P8HWB8)
  5-enolpyruvoyl-6-hydroxy-2-succinyl-cyclohex-3-ene-1-carboxylate = (1R,6R)-6-hydroxy-2-succinyl-cyclohexa-2,4-diene-1-carboxylate + pyruvate [RHEA:25597]
Step 5 of 7: o-succinylbenzoate--CoA ligase (EC 6.2.1.26). Genes: menE (B0H94_103133, A0A2P8HWB0)
  2-succinylbenzoate + ATP + CoA = 2-succinylbenzoyl-CoA + AMP + diphosphate [RHEA:17009]
Step 6 of 7: 1,4-dihydroxy-2-naphthoyl-CoA synthase (EC 4.1.3.36). Genes: menB (B0H94_103132, A0A2P8HWB4)
  2-succinylbenzoyl-CoA + H(+) = 1,4-dihydroxy-2-naphthoyl-CoA + H2O [RHEA:26562]

Not placed at a step:
Other members. Genes: B0H94_103134 (A0A2P8HWA7)
